# Fatty acid biosynthesis - Loa loa (eye worm)
KEGG pathway loa00061
Organism: Loa loa (eye worm) (Eukaryotes > Animals > other Ecdysozoa > Nematodes)
Genes are placed on KEGG's reference pathway by orthology. The organism may not use every step.
Class: Metabolism > Lipid metabolism

## Fatty acid biosynthesis, elongation (module M00083, complete in this genome)
1) Acetyl-[acyl-carrier protein] + Malonyl-[acyl-carrier protein] => Acetoacetyl-[acp]. Acetyl-[acyl-carrier protein] + Malonyl-[acyl-carrier protein] <=> Acetoacetyl-[acp] + CO2 + Acyl-carrier protein (R04355, EC 2.3.1.179, 2.3.1.85). Catalysed by fatty acid synthase, animal type: LOAG_17873; 3-oxoacyl-[acyl-carrier-protein] synthase II: LOAG_17452.
2) Acetoacetyl-[acp] <=> (3R)-3-Hydroxybutanoyl-[acyl-carrier protein]. (3R)-3-Hydroxybutanoyl-[acyl-carrier protein] + NADP+ <=> Acetoacetyl-[acp] + NADPH + H+ (R04533, EC 2.3.1.85). Catalysed by fatty acid synthase, animal type: LOAG_17873.
3) (3R)-3-Hydroxybutanoyl-[acyl-carrier protein] <=> But-2-enoyl-[acyl-carrier protein]. (3R)-3-Hydroxybutanoyl-[acyl-carrier protein] <=> But-2-enoyl-[acyl-carrier protein] + H2O (R04428, EC 2.3.1.85). Catalysed by fatty acid synthase, animal type: LOAG_17873.
4) But-2-enoyl-[acyl-carrier protein] <=> Butyryl-[acp]. Butyryl-[acp] + NADP+ <=> But-2-enoyl-[acyl-carrier protein] + NADPH + H+ (R04430, EC 2.3.1.85, 1.3.1.-). Catalysed by fatty acid synthase, animal type: LOAG_17873; mitochondrial enoyl-[acyl-carrier protein] reductase / trans-2-enoyl-CoA reductase: LOAG_09612.
5) Butyryl-[acp] + Malonyl-[acyl-carrier protein] => 3-Oxohexanoyl-[acp]. Butyryl-[acp] + Malonyl-[acyl-carrier protein] <=> 3-Oxohexanoyl-[acp] + CO2 + Acyl-carrier protein (R04952, EC 2.3.1.179, 2.3.1.85). Catalysed by fatty acid synthase, animal type: LOAG_17873; 3-oxoacyl-[acyl-carrier-protein] synthase II: LOAG_17452.
6) 3-Oxohexanoyl-[acp] <=> (3R)-3-Hydroxyhexanoyl-[acyl-carrier protein]. (3R)-3-Hydroxyhexanoyl-[acyl-carrier protein] + NADP+ <=> 3-Oxohexanoyl-[acp] + NADPH + H+ (R04953, EC 2.3.1.85). Catalysed by fatty acid synthase, animal type: LOAG_17873.
7) (3R)-3-Hydroxyhexanoyl-[acyl-carrier protein] <=> trans-Hex-2-enoyl-[acp]. (3R)-3-Hydroxyhexanoyl-[acyl-carrier protein] <=> trans-Hex-2-enoyl-[acp] + H2O (R04954, EC 2.3.1.85). Catalysed by fatty acid synthase, animal type: LOAG_17873.
8) trans-Hex-2-enoyl-[acp] <=> Hexanoyl-[acp]. Hexanoyl-[acp] + NADP+ <=> trans-Hex-2-enoyl-[acp] + NADPH + H+ (R04956, EC 2.3.1.85, 1.3.1.-). Catalysed by fatty acid synthase, animal type: LOAG_17873; mitochondrial enoyl-[acyl-carrier protein] reductase / trans-2-enoyl-CoA reductase: LOAG_09612.
9) Hexanoyl-[acp] + Malonyl-[acyl-carrier protein] => 3-Oxooctanoyl-[acp]. Hexanoyl-[acp] + Malonyl-[acyl-carrier protein] <=> 3-Oxooctanoyl-[acp] + CO2 + Acyl-carrier protein (R04957, EC 2.3.1.179, 2.3.1.85). Catalysed by fatty acid synthase, animal type: LOAG_17873; 3-oxoacyl-[acyl-carrier-protein] synthase II: LOAG_17452.
10) 3-Oxooctanoyl-[acp] <=> (3R)-3-Hydroxyoctanoyl-[acyl-carrier protein]. (3R)-3-Hydroxyoctanoyl-[acyl-carrier protein] + NADP+ <=> 3-Oxooctanoyl-[acp] + NADPH + H+ (R04536, EC 2.3.1.85). Catalysed by fatty acid synthase, animal type: LOAG_17873.
11) (3R)-3-Hydroxyoctanoyl-[acyl-carrier protein] <=> trans-Oct-2-enoyl-[acp]. (3R)-3-Hydroxyoctanoyl-[acyl-carrier protein] <=> trans-Oct-2-enoyl-[acp] + H2O (R04537, EC 2.3.1.85). Catalysed by fatty acid synthase, animal type: LOAG_17873.
12) trans-Oct-2-enoyl-[acp] <=> Octanoyl-[acp]. Octanoyl-[acp] + NADP+ <=> trans-Oct-2-enoyl-[acp] + NADPH + H+ (R04959, EC 2.3.1.85, 1.3.1.-). Catalysed by fatty acid synthase, animal type: LOAG_17873; mitochondrial enoyl-[acyl-carrier protein] reductase / trans-2-enoyl-CoA reductase: LOAG_09612.
13) Octanoyl-[acp] + Malonyl-[acyl-carrier protein] => 3-Oxodecanoyl-[acp]. Octanoyl-[acp] + Malonyl-[acyl-carrier protein] <=> 3-Oxodecanoyl-[acp] + CO2 + Acyl-carrier protein (R04960, EC 2.3.1.179, 2.3.1.85). Catalysed by fatty acid synthase, animal type: LOAG_17873; 3-oxoacyl-[acyl-carrier-protein] synthase II: LOAG_17452.
14) 3-Oxodecanoyl-[acp] <=> (3R)-3-Hydroxydecanoyl-[acyl-carrier protein]. (3R)-3-Hydroxydecanoyl-[acyl-carrier protein] + NADP+ <=> 3-Oxodecanoyl-[acp] + NADPH (R04534, EC 2.3.1.85). Catalysed by fatty acid synthase, animal type: LOAG_17873.
15) (3R)-3-Hydroxydecanoyl-[acyl-carrier protein] <=> trans-Dec-2-enoyl-[acp]. (3R)-3-Hydroxydecanoyl-[acyl-carrier protein] <=> trans-Dec-2-enoyl-[acp] + H2O (R04535, EC 2.3.1.85). Catalysed by fatty acid synthase, animal type: LOAG_17873.
16) trans-Dec-2-enoyl-[acp] <=> Decanoyl-[acp]. Decanoyl-[acp] + NADP+ <=> trans-Dec-2-enoyl-[acp] + NADPH + H+ (R04962, EC 2.3.1.85, 1.3.1.-). Catalysed by fatty acid synthase, animal type: LOAG_17873; mitochondrial enoyl-[acyl-carrier protein] reductase / trans-2-enoyl-CoA reductase: LOAG_09612.
17) Decanoyl-[acp] + Malonyl-[acyl-carrier protein] => 3-Oxododecanoyl-[acp]. Decanoyl-[acp] + Malonyl-[acyl-carrier protein] <=> 3-Oxododecanoyl-[acp] + CO2 + Acyl-carrier protein (R04963, EC 2.3.1.179, 2.3.1.85). Catalysed by fatty acid synthase, animal type: LOAG_17873; 3-oxoacyl-[acyl-carrier-protein] synthase II: LOAG_17452.
18) 3-Oxododecanoyl-[acp] <=> (3R)-3-Hydroxydodecanoyl-[acyl-carrier protein]. (3R)-3-Hydroxydodecanoyl-[acyl-carrier protein] + NADP+ <=> 3-Oxododecanoyl-[acp] + NADPH + H+ (R04964, EC 2.3.1.85). Catalysed by fatty acid synthase, animal type: LOAG_17873.
19) (3R)-3-Hydroxydodecanoyl-[acyl-carrier protein] <=> trans-Dodec-2-enoyl-[acp]. (3R)-3-Hydroxydodecanoyl-[acyl-carrier protein] <=> trans-Dodec-2-enoyl-[acp] + H2O (R04965, EC 2.3.1.85). Catalysed by fatty acid synthase, animal type: LOAG_17873.
20) trans-Dodec-2-enoyl-[acp] <=> Dodecanoyl-[acyl-carrier protein]. Dodecanoyl-[acyl-carrier protein] + NADP+ <=> trans-Dodec-2-enoyl-[acp] + NADPH + H+ (R04725, EC 2.3.1.85, 1.3.1.-). Catalysed by fatty acid synthase, animal type: LOAG_17873; mitochondrial enoyl-[acyl-carrier protein] reductase / trans-2-enoyl-CoA reductase: LOAG_09612.
21) Dodecanoyl-[acyl-carrier protein] + Malonyl-[acyl-carrier protein] => 3-Oxotetradecanoyl-[acp]. Dodecanoyl-[acyl-carrier protein] + Malonyl-[acyl-carrier protein] <=> 3-Oxotetradecanoyl-[acp] + CO2 + Acyl-carrier protein (R04726, EC 2.3.1.179, 2.3.1.85). Catalysed by fatty acid synthase, animal type: LOAG_17873; 3-oxoacyl-[acyl-carrier-protein] synthase II: LOAG_17452.
22) 3-Oxotetradecanoyl-[acp] <=> (3R)-3-Hydroxytetradecanoyl-[acyl-carrier protein]. (3R)-3-Hydroxytetradecanoyl-[acyl-carrier protein] + NADP+ <=> 3-Oxotetradecanoyl-[acp] + NADPH + H+ (R04566, EC 2.3.1.85). Catalysed by fatty acid synthase, animal type: LOAG_17873.
23) (3R)-3-Hydroxytetradecanoyl-[acyl-carrier protein] <=> trans-Tetradec-2-enoyl-[acp]. (3R)-3-Hydroxytetradecanoyl-[acyl-carrier protein] <=> trans-Tetradec-2-enoyl-[acp] + H2O (R04568, EC 2.3.1.85). Catalysed by fatty acid synthase, animal type: LOAG_17873.
24) trans-Tetradec-2-enoyl-[acp] <=> Tetradecanoyl-[acp]. Tetradecanoyl-[acp] + NADP+ <=> trans-Tetradec-2-enoyl-[acp] + NADPH + H+ (R04967, EC 2.3.1.85, 1.3.1.-). Catalysed by fatty acid synthase, animal type: LOAG_17873; mitochondrial enoyl-[acyl-carrier protein] reductase / trans-2-enoyl-CoA reductase: LOAG_09612.
25) Tetradecanoyl-[acp] + Malonyl-[acyl-carrier protein] => 3-Oxohexadecanoyl-[acp]. Tetradecanoyl-[acp] + Malonyl-[acyl-carrier protein] <=> 3-Oxohexadecanoyl-[acp] + CO2 + Acyl-carrier protein (R04968, EC 2.3.1.179, 2.3.1.85). Catalysed by fatty acid synthase, animal type: LOAG_17873; 3-oxoacyl-[acyl-carrier-protein] synthase II: LOAG_17452.
26) 3-Oxohexadecanoyl-[acp] <=> (3R)-3-Hydroxypalmitoyl-[acyl-carrier protein]. (3R)-3-Hydroxypalmitoyl-[acyl-carrier protein] + NADP+ <=> 3-Oxohexadecanoyl-[acp] + NADPH + H+ (R04543, EC 2.3.1.85). Catalysed by fatty acid synthase, animal type: LOAG_17873.
27) (3R)-3-Hydroxypalmitoyl-[acyl-carrier protein] <=> trans-Hexadec-2-enoyl-[acp]. (3R)-3-Hydroxypalmitoyl-[acyl-carrier protein] <=> trans-Hexadec-2-enoyl-[acp] + H2O (R04544, EC 2.3.1.85). Catalysed by fatty acid synthase, animal type: LOAG_17873.
28) trans-Hexadec-2-enoyl-[acp] <=> Hexadecanoyl-[acp]. Hexadecanoyl-[acp] + NADP+ <=> trans-Hexadec-2-enoyl-[acp] + NADPH + H+ (R04970, EC 2.3.1.85, 1.3.1.-). Catalysed by fatty acid synthase, animal type: LOAG_17873; mitochondrial enoyl-[acyl-carrier protein] reductase / trans-2-enoyl-CoA reductase: LOAG_09612.

## Fatty acid biosynthesis, initiation (module M00082, complete in this genome)
1) Acetyl-CoA <=> Malonyl-CoA. ATP + Acetyl-CoA + HCO3- <=> ADP + Orthophosphate + Malonyl-CoA (R00742, EC 6.4.1.2). Catalysed by acetyl-CoA carboxylase / biotin carboxylase 1: LOAG_03909.
2) Malonyl-CoA => Malonyl-[acyl-carrier protein]. Malonyl-CoA + Acyl-carrier protein <=> CoA + Malonyl-[acyl-carrier protein] (R01626, EC 2.3.1.39, 2.3.1.85). Catalysed by [acyl-carrier-protein] S-malonyltransferase: LOAG_04105; fatty acid synthase, animal type: LOAG_17873.
3) From the substrate of step 1: Acetyl-CoA => Acetyl-[acyl-carrier protein]. Acetyl-CoA + Acyl-carrier protein <=> CoA + Acetyl-[acyl-carrier protein] (R01624, EC 2.3.1.85). Catalysed by fatty acid synthase, animal type: LOAG_17873.
4) Acetyl-[acyl-carrier protein] + Malonyl-[acyl-carrier protein] => Acetoacetyl-[acp]. Reaction R04355 (LOAG_17873, LOAG_17452), as in step 1 of module M00083.

## Further reactions
- Hexadecanoic acid => Palmitoyl-CoA. ATP + Hexadecanoic acid + CoA <=> AMP + Palmitoyl-CoA + Diphosphate (R01280, EC 6.2.1.3). Catalysed by long-chain-fatty-acid---CoA ligase: LOAG_18609.
- Acyl-[acyl-carrier protein] + Malonyl-[acyl-carrier protein] => 3-Oxoacyl-[acyl-carrier protein]. Acyl-[acyl-carrier protein] + Malonyl-[acyl-carrier protein] <=> 3-Oxoacyl-[acyl-carrier protein] + CO2 + Acyl-carrier protein (R02768, EC 2.3.1.179). Catalysed by 3-oxoacyl-[acyl-carrier-protein] synthase II: LOAG_17452.
- trans-2,3-Dehydroacyl-[acyl-carrier protein] <=> Acyl-[acyl-carrier protein]. Acyl-[acyl-carrier protein] + NADP+ <=> trans-2,3-Dehydroacyl-[acyl-carrier protein] + NADPH + H+ (R01404, EC 1.3.1.-). Catalysed by fatty acid synthase, animal type: LOAG_17873; mitochondrial enoyl-[acyl-carrier protein] reductase / trans-2-enoyl-CoA reductase: LOAG_09612.
- Hexadecanoyl-[acp] + Malonyl-[acyl-carrier protein] => 3-Oxostearoyl-[acp]. Hexadecanoyl-[acp] + Malonyl-[acyl-carrier protein] <=> 3-Oxostearoyl-[acp] + Acyl-carrier protein + CO2 (R07762, EC 2.3.1.179). Catalysed by 3-oxoacyl-[acyl-carrier-protein] synthase II: LOAG_17452.
- Tetradecanoyl-[acp] => Tetradecanoic acid. Tetradecanoyl-[acp] + H2O <=> Acyl-carrier protein + Tetradecanoic acid (R08159, EC 3.1.2.14). Catalysed by fatty acid synthase, animal type: LOAG_17873.
- Hexadecanoyl-[acp] => Hexadecanoic acid. Hexadecanoyl-[acp] + H2O <=> Acyl-carrier protein + Hexadecanoic acid (R01706, EC 2.3.1.85). Catalysed by fatty acid synthase, animal type: LOAG_17873.
- Malonyl-CoA + Acetyl-CoA => Long-chain fatty acid. Acetyl-CoA + n Malonyl-CoA + 2n NADPH + 2n H+ <=> Long-chain fatty acid + n CO2 + 2n NADP+ + (n+1) CoA + n H2O (R05188, EC 2.3.1.85). Catalysed by fatty acid synthase, animal type: LOAG_17873.
- Long-chain fatty acid => Long-chain acyl-CoA. ATP + Long-chain fatty acid + CoA <=> AMP + Diphosphate + Long-chain acyl-CoA (R00390, EC 6.2.1.3). Catalysed by long-chain-fatty-acid---CoA ligase: LOAG_18609.

## Other genes on the map
- LOAG_04117: phosphopantetheine attachment site family protein [K03955]
- LOAG_06305: acyl carrier protein [K03955]

## Modules complete in this genome
- beta-Oxidation, acyl-CoA synthesis (M00086)
- Fatty acid biosynthesis, initiation (M00082)
- Fatty acid biosynthesis, elongation (M00083)
